UDP-N-acetyl-alpha-D-glucosamine biosynthesis in Paenibacillus yonginensis

Class: Nucleotide-sugar biosynthesis. Proteins placed by automatic annotation (unreviewed entries).

Sub-pathway: UDP-N-acetyl-alpha-D-glucosamine from N-acetyl-alpha-D-glucosamine 1-phosphate
Step 1 of 1: UDP-N-acetylglucosamine diphosphorylase (EC 2.7.7.23); glucosamine-1-phosphate N-acetyltransferase (EC 2.3.1.157). Genes: glmU (AWM70_18885, A0A1B1N4N4)
  N-acetyl-alpha-D-glucosamine 1-phosphate + UTP + H(+) = UDP-N-acetyl-alpha-D-glucosamine + diphosphate [RHEA:13509]
  alpha-D-glucosamine 1-phosphate + acetyl-CoA = N-acetyl-alpha-D-glucosamine 1-phosphate + CoA + H(+) [RHEA:13725]
